Pathway: Pinene, camphor and geraniol degradation - Opacimonas immobilis
KEGG pathway oim00907
Organism: Opacimonas immobilis (Prokaryotes > Bacteria > other Gammaproteobacteria > Opacimonas)
The steps and any description are KEGG's general ones. This genome's genes are matched to them by orthology.
Only part of this genome's gene assignments is listed here.
Class: Metabolism > Metabolism of terpenoids and polyketides

## Reactions
- 7-Methyl-3-oxo-6-octenoyl-CoA => 5-Methylhex-4-enoyl-CoA. 7-Methyl-3-oxo-6-octenoyl-CoA + CoA <=> 5-Methylhex-4-enoyl-CoA + Acetyl-CoA (R08091, EC 2.3.1.16). Catalysed by acetyl-CoA acyltransferase: fadA (ACM613_04945), fadI (ACM613_07290).
- (2E)-5-Methylhexa-2,4-dienoyl-CoA => 3-Hydroxy-5-methylhex-4-enoyl-CoA. (2E)-5-Methylhexa-2,4-dienoyl-CoA + H2O <=> 3-Hydroxy-5-methylhex-4-enoyl-CoA (R08093, EC 4.2.1.17). Catalysed by 3-hydroxyacyl-CoA dehydrogenase / enoyl-CoA hydratase / 3-hydroxybutyryl-CoA epimerase: fadJ (ACM613_07295); 3-hydroxyacyl-CoA dehydrogenase / enoyl-CoA hydratase / 3-hydroxybutyryl-CoA epimerase / enoyl-CoA isomerase: fadB (ACM613_04950).
- 3-Hydroxy-5-methylhex-4-enoyl-CoA => 5-Methyl-3-oxo-4-hexenoyl-CoA. 3-Hydroxy-5-methylhex-4-enoyl-CoA + NAD+ <=> 5-Methyl-3-oxo-4-hexenoyl-CoA + NADH + H+ (R08094, EC 1.1.1.35). Catalysed by 3-hydroxyacyl-CoA dehydrogenase / enoyl-CoA hydratase / 3-hydroxybutyryl-CoA epimerase: fadJ; 3-hydroxyacyl-CoA dehydrogenase / enoyl-CoA hydratase / 3-hydroxybutyryl-CoA epimerase / enoyl-CoA isomerase: fadB.
- 5-Methyl-3-oxo-4-hexenoyl-CoA => 3-Methylcrotonyl-CoA. 5-Methyl-3-oxo-4-hexenoyl-CoA + CoA <=> 3-Methylcrotonyl-CoA + Acetyl-CoA (R08095, EC 2.3.1.16). Catalysed by acetyl-CoA acyltransferase: fadA, fadI.
- cis-2-Methyl-5-isopropylhexa-2,5-dienoyl-CoA => 3-Hydroxy-2,6-dimethyl-5-methylene-heptanoyl-CoA. cis-2-Methyl-5-isopropylhexa-2,5-dienoyl-CoA + H2O <=> 3-Hydroxy-2,6-dimethyl-5-methylene-heptanoyl-CoA (R06411, EC 4.2.1.17). Catalysed by 3-hydroxyacyl-CoA dehydrogenase / enoyl-CoA hydratase / 3-hydroxybutyryl-CoA epimerase: fadJ; 3-hydroxyacyl-CoA dehydrogenase / enoyl-CoA hydratase / 3-hydroxybutyryl-CoA epimerase / enoyl-CoA isomerase: fadB.
- trans-2-Methyl-5-isopropylhexa-2,5-dienoyl-CoA => 3-Hydroxy-2,6-dimethyl-5-methylene-heptanoyl-CoA. trans-2-Methyl-5-isopropylhexa-2,5-dienoyl-CoA + H2O <=> 3-Hydroxy-2,6-dimethyl-5-methylene-heptanoyl-CoA (R06412, EC 4.2.1.17). Catalysed by 3-hydroxyacyl-CoA dehydrogenase / enoyl-CoA hydratase / 3-hydroxybutyryl-CoA epimerase: fadJ; 3-hydroxyacyl-CoA dehydrogenase / enoyl-CoA hydratase / 3-hydroxybutyryl-CoA epimerase / enoyl-CoA isomerase: fadB.
